Pathway: Cationic antimicrobial peptide (CAMP) resistance - Salinimicrobium tongyeongense
KEGG pathway sahn01503
Organism: Salinimicrobium tongyeongense (Prokaryotes > Bacteria > Bacteroidota > Salinimicrobium)
The steps and any description are KEGG's general ones. This genome's genes are matched to them by orthology.
Only part of this genome's gene assignments is listed here.
Class: Human Diseases > Drug resistance: antimicrobial

## Interactions and regulation (reference wiring, genes placed by orthology)
- Key: -> activation, -| inhibition, => induced expression, =| repressed expression, --- binding, -+- dissociation, ..> indirect effect, -/- lost interaction, ... state change.
- JRG66_08055 [acrA]/JRG66_13365 [acrA]/JRG66_14985 [acrA] --- JRG66_08050 [acrB]/JRG66_13360 [acrB]/JRG66_14980 [acrB]
- the complex of JRG66_08055 [acrA]/JRG66_13365 [acrA]/JRG66_14985 [acrA] + JRG66_08050 [acrB]/JRG66_13360 [acrB]/JRG66_14980 [acrB] --- JRG66_05260 [tolC] group (JRG66_05260 [tolC], JRG66_08590 [tolC], JRG66_13370 [tolC], JRG66_14990 [tolC])
- lpxA -> KDO2-lipid A

## Genes
- lpxA (JRG66_13790): acyl-ACP--UDP-N-acetylglucosamine O-acyltransferase [K00677; EC 2.3.1.129]
- JRG66_02885: N-acetylmuramoyl-L-alanine amidase [K01448; EC 3.5.1.28]
- JRG66_14850: N-acetylmuramoyl-L-alanine amidase [K01448; EC 3.5.1.28]
- JRG66_08055: efflux RND transporter periplasmic adaptor subunit [K03585]
- JRG66_13365: efflux RND transporter periplasmic adaptor subunit [K03585]
- JRG66_14985: efflux RND transporter periplasmic adaptor subunit [K03585]
- JRG66_12340: peptidylprolyl isomerase [K03767; EC 5.2.1.8]
- JRG66_05260: TolC family protein [K12340]
- JRG66_08590: TolC family protein [K12340]
- JRG66_13370: TolC family protein [K12340]
- JRG66_14990: TolC family protein [K12340]
- JRG66_08050: efflux RND transporter permease subunit [K18138]
- JRG66_13360: efflux RND transporter permease subunit [K18138]
- JRG66_14980: efflux RND transporter permease subunit [K18138]
